# Toluene degradation - Xanthomonas bundabergensis
KEGG pathway xbn00623
Organism: Xanthomonas bundabergensis (Prokaryotes > Bacteria > other Gammaproteobacteria > Xanthomonas)
The steps and any description are KEGG's general ones. This genome's genes are matched to them by orthology.
Only part of this genome's gene assignments is listed here.
Class: Metabolism > Xenobiotics biodegradation and metabolism

[Reactions]
4-Methylcatechol => 3-Methyl-cis,cis-hexadienedioate. 4-Methylcatechol + Oxygen <=> 3-Methyl-cis,cis-hexadienedioate (R05299, EC 1.13.11.1). Catalysed by catechol 1,2-dioxygenase: catA (AB3X10_19630).
